Target: ARID1B
Organism: Homo sapiens
Evidence: text mining, prediction, high-throughput screens or automatic expansion of pathway diagrams; not curated as such by hand
Identifier: Q8NFD5
Protein name: AT-rich interactive domain-containing protein 1B

Text-mined or predicted regulation:
1. BCL6 (B-cell lymphoma 6 protein) induces transcription of ARID1B [ExTRI, ReMap, DoRothEA confidence D; PMID 12414651]
2. Transcription factors without a cited paper, each regulates transcription of ARID1B: ARID3A, ASCL1, ATF1, ATF2, ATF3, BACH2, BATF, BCL11A, BHLHE22, BHLHE40, CEBPB, CEBPD, CEBPG, CLOCK, CREB1, CREM, CTCFL, E2F6, EBF1, ELF1, EOMES, ERG, ESR2, ESRRA, ETV1, FLI1, FOSL1, FOSL2, FOXA2, FOXK2, FOXM1, FOXO1, FOXP1, FOXP2, GABPA, GATA1, GATA4, GATA6, GFI1B, GRHL2, GTF2B, HMBOX1, HMGN3, HNF4G, HOXA9, HOXB13, HOXB7, HSF1, IKZF1, IRF4, JUN, JUNB, JUND, KDM5B, KLF1, KLF4, KLF9, MAF, MAFB, MAFF, MAFG, MAFK, MAX, MAZ, MBD1, MEF2A, MEF2B, MEF2C, MEIS1, MEIS2, MNT, MYB, MYC, MYCN, MYOD1, NANOG, NFATC1, NFE2, NFIC, NFYA, NFYB, NME2, NR1H2, NR2F1, NR2F2, NR3C1, NRF1, PAX5, PBX2, PBX3, PDX1, PGR, PKNOX1, POU2F2, POU4F2, POU5F1, PPARG, RARA, RBPJ, RELA, REST, RUNX1, RUNX2, RUNX3, RXRA, SETDB1, SMAD1, SMAD3, SNAI2, SNAPC4, SOX11, SOX13, SOX2, SOX6, SP1, SPI1, SPIB, SRF, STAT3, STAT5A, STAT5B, TBP, TBX21, TCF3, TCF4, TCF7, TCF7L2, TEAD4, TERF1, TERF2, TFAP2A, TFAP4, TP63, TP73, TWIST1, USF1, VDR, YY1, ZBED1, ZBTB11, ZBTB33, ZBTB7A, ZEB2, ZKSCAN1, ZNF143, ZNF24, ZNF384, ZNF644, ZNF750 [ReMap, DoRothEA confidence D]; ARNT, ATF7, HBP1, IRF2, KMT2A, MXI1, SMAD4, SMAD5, TCF12, ZHX2 [ARACNe-GTEx, ReMap, DoRothEA confidence C]; CEBPA, E2F1, EGR1, ESR1, ETS1, FOS, FOXA1, GATA2, GATA3, MITF, PRDM14, TAL1, TFAP2C, TP53 [PAZAR, ReMap, DoRothEA confidence B]; CTCF [ARACNe-GTEx, PAZAR, ReMap, DoRothEA confidence B]; E2F4, HNF4A, STAT1 [PAZAR, DoRothEA confidence D]; ZFX [JASPAR, ReMap, DoRothEA confidence C]; ZNF263 [ENCODE-proximal, JASPAR, PAZAR, ReMap, DoRothEA confidence B]